L-phenylalanine degradation in Actinomadura meyerae

Class: Amino-acid degradation. Proteins placed by automatic annotation (unreviewed entries).

Other members. Genes: SAMN05443665_102717 (A0A239MCF0), SAMN05443665_106215 (A0A239P3J6)
